# Amino acid metabolism > biosynthesis > pyruvate family > alanine > alanine aminotransferase

Organism: Utricularia gibba
Source: MapMan bin assignment (PLAZA 5.0)

Genes assigned to this bin (1):
- unitig_749.g14033

Identifier: 4.1.3.1.1
Parent bin: Amino acid metabolism > biosynthesis > pyruvate family > alanine
